Malonyl-CoA biosynthesis in Tabrizicola piscis

Class: Lipid metabolism. Proteins placed by automatic annotation (unreviewed entries).

Sub-pathway: malonyl-CoA from acetyl-CoA
Step 1 of 1: biotin carboxylase (EC 6.3.4.14). Genes: accC (EI545_00705, A0A3S8U1L4)
  N(6)-biotinyl-L-lysyl-[protein] + hydrogencarbonate + ATP = N(6)-carboxybiotinyl-L-lysyl-[protein] + ADP + phosphate + H(+) [RHEA:13501]
Step 1 of 1: acetyl-CoA carboxytransferase (EC 2.1.3.15). Genes: accD (EI545_08790, A0A3S8U5W6), accA (EI545_09200, A0A3S8U5Z4)
  N(6)-carboxybiotinyl-L-lysyl-[protein] + acetyl-CoA = N(6)-biotinyl-L-lysyl-[protein] + malonyl-CoA [RHEA:54728]
